Nucleotides and nucleic acids in Natronincola peptidivorans DSM 18979
Subsystem of EMBL GEMs Natronincola peptidivorans DSM 18979, a genome-scale metabolic model of Natronincola peptidivorans DSM 18979. It holds 11 reactions and 3 genes.
The model file names no subsystems; reactions are grouped by the subsystem or pathway that their identifiers have in BiGG, VMH, KEGG or MetaCyc, so a group may be only a fragment of its pathway.

- H2O + 3'-AMP → Adenosine + Phosphate in the cytosol. 3  nucleotidase  3  AMP (EC 3.1.3.6), encoded by WP_090438866.1.
- H2O + 3'-UMP → Phosphate + Uridine in the cytosol. 3  nucleotidase  3  UMP (EC 3.1.3.6), encoded by WP_090438866.1.
- H2O + 3'-cmp → Cytidine + Phosphate in the cytosol. 3  nucleotidase  3  cMP (EC 3.1.3.6), encoded by WP_090438866.1.
- H2O + 3'-GMP → Guanosine + Phosphate in the cytosol. 3  nucleotidase  guanosine 3  phosphate (EC 3.1.3.6), encoded by WP_090438866.1.
- GTP + NAD+ → GDP + H+ + NADP+ in the cytosol. NAD kinase  GTP (EC 2.7.1.23), encoded by WP_090446235.1.
- DATP + NAD+ → DADP + H+ + NADP+ in the cytosol. NAD kinase  dATP (EC 2.7.1.23), encoded by WP_090446235.1.
- DGTP + NAD+ → DGDP + H+ + NADP+ in the cytosol. NAD kinase  dGTP (EC 2.7.1.23), encoded by WP_090446235.1.
- DCTP + NAD+ → DCDP + H+ + NADP+ in the cytosol. NAD kinase  dCTP (EC 2.7.1.23), encoded by WP_090446235.1.
- DTTP + NAD+ → DTDP + H+ + NADP+ in the cytosol. NAD kinase  dTTP (EC 2.7.1.23), encoded by WP_090446235.1.
- ATP + 2-(Formamido)-N1-(5-phospho-D-ribosyl)acetamidine → ADP + 5-amino-1-(5-phospho-D-ribosyl)imidazole + H+ + Phosphate in the cytosol. Phosphoribosylaminoimidazole synthetase (EC 6.3.3.1), encoded by WP_090440025.1.
- 2 H2O + O2 + Urate → Allantoin + CO2 + Hydrogen peroxide in the cytosol. Uricase (EC 1.7.3.3), no gene assigned.

Genes: WP_090438866.1, WP_090446235.1, WP_090440025.1